Organism: Cutaneotrichosporon oleaginosum. Proteins placed by automatic annotation (unreviewed entries).

Sub-pathway: sulfite from sulfate
Step 1 of 3: sulfate adenylyltransferase (EC 2.7.7.4); adenylyl-sulfate kinase (EC 2.7.1.25). Genes: MET3 (CC85DRAFT_276160, A0A0J0XJQ1)
  sulfate + ATP + H(+) = adenosine 5'-phosphosulfate + diphosphate [RHEA:18133]
  adenosine 5'-phosphosulfate + ATP = 3'-phosphoadenylyl sulfate + ADP + H(+) [RHEA:24152]
Step 2 of 3: adenylyl-sulfate kinase (EC 2.7.1.25). Genes: CC85DRAFT_271918 (A0A0J1B8D8)
  adenosine 5'-phosphosulfate + ATP = 3'-phosphoadenylyl sulfate + ADP + H(+) [RHEA:24152]

Pathway: hydrogen sulfide biosynthesis (sulfur metabolism) in Cutaneotrichosporon oleaginosum.
